LPS lipid A biosynthesis in Rufibacter tibetensis

Class: Bacterial outer membrane biogenesis. Proteins placed by automatic annotation (unreviewed entries).

Member: UDP-3-O-(3-hydroxymyristoyl)glucosamine N-acyltransferase (EC 2.3.1.191). Genes: lpxD (DC20_03655, A0A0P0CV61)
  a UDP-3-O-[(3R)-3-hydroxyacyl]-alpha-D-glucosamine + a (3R)-hydroxyacyl-[ACP] = a UDP-2-N,3-O-bis[(3R)-3-hydroxyacyl]-alpha-D-glucosamine + holo-[ACP] + H(+) [RHEA:53836]
